Glyoxylate cycle in Mycolicibacterium frederiksbergense

Class: Carbohydrate metabolism. Proteins placed by automatic annotation (unreviewed entries).

Sub-pathway: (S)-malate from isocitrate
Step 2 of 2: malate synthase (EC 2.3.3.9). Genes: glcB (EXE63_28265, A0A6H0SE96)
  glyoxylate + acetyl-CoA + H2O = (S)-malate + CoA + H(+) [RHEA:18181]
